USP6
Organism: Homo sapiens
Evidence: text mining, prediction, high-throughput screens or automatic expansion of pathway diagrams; not curated as such by hand
Identifier: P35125
Protein name: Ubiquitin carboxyl-terminal hydrolase 6

Text-mined or predicted regulation:
- Transcription factors without a cited paper, each regulates transcription of USP6: E2F1, EGR1 [PAZAR, DoRothEA confidence D]